Cyanoamino acid metabolism in Butyrivibrio sp. CAG:318 (metagenomic species pangenome msp_0294)
Subsystem of Gut microbiome atlas model msp_0294, a genome-scale metabolic model of Butyrivibrio sp. CAG:318 (metagenomic species pangenome msp_0294). It holds 5 reactions.
The model file names no subsystems; reactions are grouped by the subsystem or pathway that their identifiers have in BiGG, VMH, KEGG or MetaCyc, so a group may be only a fragment of its pathway.

1. gamma-Amino-gamma-cyanobutanoate aminohydrolase (rxn01377), EC 3.5.5.1
   NH3 + L-Glutamate -> 2 H2O + H+ + 4-Amino-4-cyanobutanoic acid  (cytosol)

2. amygdalin beta-glucosidase (rxn02139), EC 3.2.1.117
   H2O + (R)-Amygdalin -> D-Glucose + (R)-Prunasin  (cytosol)

3. (R)-Prunasin beta-D-glucohydrolase (rxn01860), EC 3.2.1.118
   H2O + (R)-Prunasin -> D-Glucose + Mandelonitrile  (cytosol)

4. alpha-Aminopropiononitrile aminohydrolase (rxn02525), EC 3.5.5.1
   NH3 + Alanine -> 2 H2O + H+ + alpha-Aminopropiononitrile  (cytosol)

5. nitrilase (rxn09519), EC 3.5.5.1
   NH3 + L-Alanine -> 2 H2O + H+ + alpha-Aminopropiononitrile  (cytosol)